Organism: Kiritimatiella glycovorans. Proteins placed by automatic annotation (unreviewed entries).

Sub-pathway: IMP from hypoxanthine
Step 1 of 1: hypoxanthine phosphoribosyltransferase (EC 2.4.2.8). Genes: hpt (L21SP4_00527, A0A0G3EI44)
  GMP + diphosphate = guanine + 5-phospho-alpha-D-ribose 1-diphosphate [RHEA:25424]
  IMP + diphosphate = hypoxanthine + 5-phospho-alpha-D-ribose 1-diphosphate [RHEA:17973]

Pathway: IMP biosynthesis via salvage pathway (purine metabolism) in Kiritimatiella glycovorans.
